Glycolysis in Sulfuritortus calidifontis

Class: Carbohydrate degradation. Proteins placed by automatic annotation (unreviewed entries).

Sub-pathway: D-glyceraldehyde 3-phosphate and glycerone phosphate from D-glucose
Step 2 of 4: glucose-6-phosphate isomerase (EC 5.3.1.9). Genes: pgi (EDC61_103162, A0A4R3JZM5)
  alpha-D-glucose 6-phosphate = beta-D-fructose 6-phosphate [RHEA:11816]
Step 3 of 4: diphosphate--fructose-6-phosphate 1-phosphotransferase (EC 2.7.1.90). Genes: pfp (EDC61_101156, A0A4R3JYZ1)
  beta-D-fructose 6-phosphate + diphosphate = beta-D-fructose 1,6-bisphosphate + phosphate + H(+) [RHEA:13613]
Step 3 of 4: 6-phosphofructokinase (EC 2.7.1.11). Genes: pfkA (EDC61_12136, A0A4R3JQR7)
  beta-D-fructose 6-phosphate + ATP = beta-D-fructose 1,6-bisphosphate + ADP + H(+) [RHEA:16109]
Step 4 of 4: fructose-bisphosphate aldolase (EC 4.1.2.13). Genes: EDC61_12212 (A0A4R3JQH3), EDC61_10744 (A0A4R3JX69)
  beta-D-fructose 1,6-bisphosphate = D-glyceraldehyde 3-phosphate + dihydroxyacetone phosphate [RHEA:14729]

Sub-pathway: D-glyceraldehyde 3-phosphate from glycerone phosphate
Step 1 of 1: triose-phosphate isomerase (EC 5.3.1.1). Genes: tpiA (EDC61_11089, A0A4R3JWX6)
  D-glyceraldehyde 3-phosphate = dihydroxyacetone phosphate [RHEA:18585]

Sub-pathway: pyruvate from D-glyceraldehyde 3-phosphate
Step 2 of 5: phosphoglycerate kinase (EC 2.7.2.3). Genes: pgk (EDC61_10746, A0A4R3JV87)
  (2R)-3-phosphoglycerate + ATP = (2R)-3-phospho-glyceroyl phosphate + ADP [RHEA:14801]
Step 3 of 5: phosphoglycerate mutase (2,3-diphosphoglycerate-dependent) (EC 5.4.2.11); phosphoglycerate mutase (2,3-diphosphoglycerate-independent) (EC 5.4.2.12). Genes: gpmI (EDC61_10711, A0A4R3JVB2), gpmA (EDC61_103117, A0A4R3JXE6)
  (2R)-2-phosphoglycerate = (2R)-3-phosphoglycerate [RHEA:15901]
Step 4 of 5: phosphopyruvate hydratase (EC 4.2.1.11). Genes: eno (EDC61_12114, A0A4R3JTE1)
  (2R)-2-phosphoglycerate = phosphoenolpyruvate + H2O [RHEA:10164]
Step 5 of 5: pyruvate kinase (EC 2.7.1.40). Genes: EDC61_10745 (A0A4R3JXV0)
  pyruvate + ATP = phosphoenolpyruvate + ADP + H(+) [RHEA:18157]

Not placed at a step:
Other members. Genes: EDC61_11091 (A0A4R3JUF1)
